# Protein biosynthesis > translation initiation > Pre-Initiation Complex (PIC) module

Organism: Tripterygium wilfordii
Source: MapMan bin assignment (PLAZA 5.0)

Protein biosynthesis > translation initiation > Pre-Initiation Complex (PIC) module > eIF1 PIC assembly factor activity (10):
TWI14G1033, TWI18G0282, TWI36G0668, TWI38G0117, TWI38G1044, TWI38G1421, TWI38G1852, TWI39G0925, TWI75G0713, TWI75G1842

Protein biosynthesis > translation initiation > Pre-Initiation Complex (PIC) module > eIF2 Met-tRNA binding factor activity (26):
TWI09G1197, TWI09G1432, TWI12G0760, TWI12G1275, TWI14G1096, TWI15G0158, TWI15G0580, TWI15G1079, TWI18G0569, TWI23G0788, TWI31G0483, TWI36G0808, TWI38G0550, TWI56G0710, TWI56G0812, TWI60G0289, TWI60G0900, TWI63G0088, TWI63G0973, TWI73G0785, TWI73G0860, TWI74G0601, TWI75G0041, TWI75G0256, TWI77G0650,
TWI81G0305

Protein biosynthesis > translation initiation > Pre-Initiation Complex (PIC) module > eIF3 mRNA-to-PIC binding complex (29):
TWI09G0257, TWI12G0370, TWI15G0329, TWI15G1231, TWI23G1109, TWI32G0606, TWI32G0721, TWI34G0930, TWI34G1947, TWI36G0315, TWI38G1181, TWI38G1399, TWI53G0167, TWI53G0350, TWI53G0712, TWI53G1217, TWI53G1869, TWI56G0709, TWI60G0785, TWI63G0006, TWI63G0192, TWI63G0850, TWI73G0284, TWI74G0632, TWI74G0885,
TWI74G1126, TWI77G0522, TWI77G0531, TWI81G0860

Identifier: 17.4.1
Parent bin: Protein biosynthesis > translation initiation
Child terms with annotated genes: Protein biosynthesis > translation initiation > Pre-Initiation Complex (PIC) module > eIF1 PIC assembly factor activity (10); Protein biosynthesis > translation initiation > Pre-Initiation Complex (PIC) module > eIF2 Met-tRNA binding factor activity (26); Protein biosynthesis > translation initiation > Pre-Initiation Complex (PIC) module > eIF3 mRNA-to-PIC binding complex (29)
